Organism: Scopus umbretta. Proteins placed by automatic annotation (unreviewed entries).

Other members. Genes: Cyp7a1 (SCOUMB_R10554, A0A7L4IC88)

Pathway: bile acid biosynthesis (lipid metabolism) in Scopus umbretta.
